Toluene degradation in Mycolicibacterium senegalense
Subsystem of 451644.16 (emmamglass/ProbioticsAndWomensHealth), a genome-scale metabolic model of Mycolicibacterium senegalense. It holds 6 reactions and 11 genes.
The model file names no subsystems; reactions are grouped by the subsystem or pathway that their identifiers have in BiGG, VMH, KEGG or MetaCyc, so a group may be only a fragment of its pathway.
Identifiers like myv:G155_16215 are KEGG genes, often of other species, which seem to stand in for this genome's matching genes.

1. Dienelactone Hydrolase, EC 3.1.1.45
   2-Chloro-5-methyl-cis-dienelactone + H2O ⇌ 2-Chloro-5-methylmaleylacetate + H+  (cytosol)
   Genes: myv:G155_16215 or tpx:Turpa_0281 or afj:AFERRID_03270 or mgo:AFA91_01845 or mft:XA26_25820 or mft:XA26_24250

2. Dienelactone Hydrolase, EC 3.1.1.45
   3-Chloro-2-methylmaleylacetate + H+ → 3-Chloro-2-methyldienelactone + H2O  (cytosol)
   Genes: myv:G155_16215 or tpx:Turpa_0281 or afj:AFERRID_03270 or mgo:AFA91_01845 or mft:XA26_25820 or mft:XA26_24250

3. R05599, EC 4.2.1.-
   E-Phenylitaconyl-CoA + H2O ⇌ (Hydroxymethylphenyl)succinyl-CoA  (cytosol)
   Genes: fal:FRAAL3397

4. rxn03867, EC 2.3.1.-, 2.3.1.M17
   Benzoylsuccinyl-CoA + CoA ⇌ Succinyl-CoA + Benzoyl-CoA  (cytosol)
   Genes: azi:AzCIB_4526

5. rxn03868, EC 2.8.3.15
   Benzylsuccinate + Succinyl-CoA ⇌ Benzylsuccinyl-CoA + Succinate  (cytosol)
   Genes: bfz:BAU07_03775 or bue:BRPE67_CCDS05380

6. Aromatic Alcohol:Nad+ Oxidoreductase, EC 1.1.1.90
   Phenylcarbinol + NAD ⇌ Benzaldehyde + NADH + H+  (cytosol)
   Genes: mft:XA26_20320